Organism: Zea mays B73
Source: MaizeGDB_E2P2_B73 E2P2 pathway table (computationally predicted pathway/genome database)

Reaction steps:
1. 3-methyl-2-oxobutanoate + a [BCAA dehydrogenase E2 protein] N6-lipoyl-L-lysine + H+ => an [apo BCAA dehydrogenase E2 protein] N6-S-[2-methylpropanoyl]dihydrolipoyl-L-lysine + CO2 (EC 1.2.4.4)
   enzyme: 3-methyl-2-oxobutanoate dehydrogenase (2-methylpropanoyl-transferring), encoded by Zm00001eb109870, Zm00001eb117100, Zm00001eb131070, Zm00001eb208950, Zm00001eb248420, Zm00001eb282480, Zm00001eb311360, Zm00001eb340590, Zm00001eb409040
   follows step 3
2. an [apo BCAA dehydrogenase E2 protein] N6-S-[2-methylpropanoyl]dihydrolipoyl-L-lysine + coenzyme A => isobutanoyl-CoA + an [apo BCAA dehydrogenase E2 protein] N6-dihydrolipoyl-L-lysine (EC 2.3.1.168)
   enzyme: dihydrolipoyllysine-residue (2-methylpropanoyl)transferase, encoded by Zm00001eb130640
3. an [apo BCAA dehydrogenase E2 protein] N6-dihydrolipoyl-L-lysine + NAD+ <=> a [BCAA dehydrogenase E2 protein] N6-lipoyl-L-lysine + NADH + H+ (EC 1.8.1.4)
   enzyme: dihydrolipoyl dehydrogenase, encoded by Zm00001eb131070, Zm00001eb282480, Zm00001eb340590, Zm00001eb340900, Zm00001eb345610

Genes (12): Zm00001eb109870, Zm00001eb117100, Zm00001eb131070, Zm00001eb208950, Zm00001eb248420, Zm00001eb282480, Zm00001eb311360, Zm00001eb340590, Zm00001eb409040, Zm00001eb130640, Zm00001eb340900, Zm00001eb345610

Pathway name: 2-oxoisovalerate decarboxylation to isobutanoyl-CoA

Identifier: PWY-5046
Synonyms: branched-chain α-keto acid dehydrogenase system; branched-chain α-keto acid dehydrogenase complex; branched-chain 2-oxo acid dehydrogenase complex; branched-chain 2-oxo acid dehydrogenase system
Pathway class: Respiration
Evidence in the reference record: computational

Summary (from the reference record of this pathway):
General information: Branched-chain α-keto acid dehydrogenase, also known as BCKDH, is a mitochondrial multienzyme complex that catalyzes the oxidative decarboxylation of branched-chain α-keto acids, which are the result of the deamination of branched-chain amino acids, such as L-leucine, L-isoleucine and L-valine (see superpathway of leucine, valine, and isoleucine biosynthesis). BCKDH is composed of three catalytic units: (i) a branched-chain α-keto acid decarboxylase, also refered to as E1 subunit (EC 1.2.4.4). This subunit is itself composed of two types of subunits: E1α and E1β; (ii) a dihydrolipoyl transacylase, E2 (EC 2.3.1.168), which was shown to form a 24-mer core with octagonal symmetry [PMID 10933498]; and (iii) a dihydrolipoyl dehydrogenase E3 (EC 1.8.1.4).
